A KEGG organism pathway
Organism: Aristophania vespae (Prokaryotes > Bacteria > Alphaproteobacteria > Aristophania)
Derived from the reference map by orthology, which does not show that the pathway is active here.

Genes:
dnaQ (GT348_04685): DNA polymerase III subunit epsilon [K02342; EC 2.7.7.7]
dnaE (GT348_04900): DNA polymerase III subunit alpha [K02337; EC 2.7.7.7]
GT348_00990: DNA polymerase III subunit gamma/tau [K02343; EC 2.7.7.7]
GT348_04730: DNA polymerase III subunit delta' [K02341; EC 2.7.7.7]
GT348_06410: DNA polymerase III subunit delta [K02340; EC 2.7.7.7]
GT348_05870: DNA polymerase III subunit chi [K02339; EC 2.7.7.7]
GT348_04195: DNA polymerase III subunit beta [K02338; EC 2.7.7.7]
GT348_07030: replicative DNA helicase [K02314; EC 5.6.2.3]
ssb (GT348_07835): single-stranded DNA-binding protein [K03111]
rnhA (GT348_05405): ribonuclease HI [K03469; EC 3.1.26.4]
GT348_06130: ribonuclease HII [K03470; EC 3.1.26.4]
ligA (GT348_05345): NAD-dependent DNA ligase LigA [K01972; EC 6.5.1.2]

The pathway described above: DNA replication - Aristophania vespae
KEGG pathway bomb03030
Class: Genetic Information Processing > Replication and repair

A complex network of interacting proteins and enzymes is required for DNA replication. Generally, DNA replication follows a multistep enzymatic pathway. At the DNA replication fork, a DNA helicase (DnaB or MCM complex) precedes the DNA synthetic machinery and unwinds the duplex parental DNA in cooperation with the SSB or RPA. On the leading strand, replication occurs continuously in a 5 to 3 direction, whereas on the lagging strand, DNA replication occurs discontinuously by synthesis and joining of short Okazaki fragments. In prokaryotes, the leading strand replication apparatus consists of a DNA polymerase (pol III core), a sliding clamp (beta), and a clamp loader (gamma delta complex). The DNA primase (DnaG) is needed to form RNA primers. Normally, during replication of the lagging-strand DNA template, an RNA primer is removed either by an RNase H or by the 5 to 3 exonuclease activity of DNA pol I, and the DNA ligase joins the Okazaki fragments. In eukaryotes, three DNA polymerases (alpha, delta, and epsilon) have been identified. DNA primase forms a permanent complex with DNA polymerase alpha. PCNA and RFC function as a clamp and a clamp loader. FEN 1 and RNase H1 remove the RNA from the Okazaki fragments and DNA ligase I joins the DNA.
